Organism: Mesobacillus boroniphilus JCM 21738. Proteins placed by automatic annotation (unreviewed entries).

Sub-pathway: dimethylallyl diphosphate from (2E)-4-hydroxy-3-methylbutenyl diphosphate
Step 1 of 1: 4-hydroxy-3-methylbut-2-enyl diphosphate reductase (EC 1.17.7.4). Genes: ispH (JCM21738_2859, W4RPG7)
  isopentenyl diphosphate + 2 oxidized [2Fe-2S]-[ferredoxin] + H2O = (2E)-4-hydroxy-3-methylbut-2-enyl diphosphate + 2 reduced [2Fe-2S]-[ferredoxin] + 2 H(+) [RHEA:24488]
  dimethylallyl diphosphate + 2 oxidized [2Fe-2S]-[ferredoxin] + H2O = (2E)-4-hydroxy-3-methylbut-2-enyl diphosphate + 2 reduced [2Fe-2S]-[ferredoxin] + 2 H(+) [RHEA:24825]

Pathway: dimethylallyl diphosphate biosynthesis (isoprenoid biosynthesis) in Mesobacillus boroniphilus JCM 21738.
